L-homocysteine biosynthesis in Papilio machaon

Class: Amino-acid biosynthesis. Proteins placed by automatic annotation (unreviewed entries).

Sub-pathway: L-homocysteine from S-adenosyl-L-homocysteine
Step 1 of 1: adenosylhomocysteinase (EC 3.13.2.1). Genes: RR48_14240 (A0A194QSI2)
  S-adenosyl-L-homocysteine + H2O = L-homocysteine + adenosine [RHEA:21708]
